Pathway: RNA degradation - Mycobacterium lepromatosis
KEGG pathway mlm03018
Organism: Mycobacterium lepromatosis (Prokaryotes > Bacteria > Actinomycetota > Mycobacterium)
Projected from a reference pathway through KEGG orthologs, so not all of it need apply to this organism.
Class: Genetic Information Processing > Folding, sorting and degradation

Genes:
rne (MLPF_2114): ribonuclease [K08300; EC 3.1.26.12]
eno (MLPF_0345): phosphopyruvate hydratase [K01689; EC 4.2.1.11]
pnp (MLPF_1313): polyribonucleotide nucleotidyltransferase [K00962; EC 2.7.7.8]
rho (MLPF_1551): transcription termination factor Rho [K03628]
rnj (MLPF_0842): RNase J family beta-CASP ribonuclease [K12574; EC 3.1.-.-]
dnaK (MLPF_2748): molecular chaperone DnaK [K04043]
groEL (MLPF_0497): molecular chaperone GroEL [K04077; EC 5.6.1.7]
groEL (MLPF_0575): molecular chaperone GroEL [K04077; EC 5.6.1.7]
ppk (MLPF_0966): polyphosphate kinase [K00937; EC 2.7.4.1]
pcnB (MLPF_3412): CCA tRNA nucleotidyltransferase [K00970; EC 2.7.7.19]
